One subsystem of EMBL GEMs Luteipulveratus halotolerans C296001, a genome-scale metabolic model of Luteipulveratus halotolerans C296001: 3 reactions and 3 genes.
The model file names no subsystems; reactions are grouped by the subsystem or pathway that their identifiers have in BiGG, VMH, KEGG or MetaCyc, so a group may be only a fragment of its pathway.

reaction | equation | compartment | EC | gene rule | PMID
Adenylate kinase (Inorganic triphosphate) | AMP + Inorganic triphosphate ⇌ ADP + Diphosphate | cytosol | 2.7.4.3 | WP_082221161.1 | -
CTP synthase  NH3 | ATP + Ammonium + UTP → ADP + CTP + 2 H+ + Phosphate | cytosol | 6.3.4.2 | WP_050669686.1 | -
5-Methylcytosine aminohydrolase | H+ + H2O + 5-Methylcytosine ⇌ Ammonium + Thymine | cytosol | 3.5.4.1 | WP_082220769.1 | -

Genes: WP_082221161.1, WP_050669686.1, WP_082220769.1

Subsystem: Nucleotide Metabolism